Pathway: Caprolactam degradation - Sinorhizobium terangae
KEGG pathway steg00930
Organism: Sinorhizobium terangae (Prokaryotes > Bacteria > Alphaproteobacteria > Sinorhizobium)
Projected from a reference pathway through KEGG orthologs, so not all of it need apply to this organism.
Class: Metabolism > Xenobiotics biodegradation and metabolism

Reactions:
* epsilon-Caprolactone => 6-Hydroxyhexanoic acid. epsilon-Caprolactone + H2O <=> 6-Hydroxyhexanoic acid (R03751, EC 3.1.1.17). Catalysed by gluconolactonase: QA637_28225.
* 5-Carboxy-2-pentenoyl-CoA => (3S)-3-Hydroxyadipyl-CoA. 5-Carboxy-2-pentenoyl-CoA + H2O <=> (3S)-3-Hydroxyadipyl-CoA (R06942, EC 4.2.1.17). Catalysed by enoyl-CoA hydratase: QA637_18695; 3-hydroxyacyl-CoA dehydrogenase / enoyl-CoA hydratase / 3-hydroxybutyryl-CoA epimerase: QA637_00790, QA637_24315.
* (3S)-3-Hydroxyadipyl-CoA => 3-Oxoadipyl-CoA. (3S)-3-Hydroxyadipyl-CoA + NAD+ <=> 3-Oxoadipyl-CoA + NADH + H+ (R06941, EC 1.1.1.35). Catalysed by 3-hydroxyacyl-CoA dehydrogenase / enoyl-CoA hydratase / 3-hydroxybutyryl-CoA epimerase: QA637_00790, QA637_24315.
